A KEGG organism pathway
Organism: Campylobacter pinnipediorum (Prokaryotes > Bacteria > Campylobacterota > Campylobacter)
The steps and any description are KEGG's general ones. This genome's genes are matched to them by orthology.

[Interactions and regulation (reference wiring, genes placed by orthology)]
  Key: -> activation, -| inhibition, => induced expression, =| repressed expression, --- binding, -+- dissociation, ..> indirect effect, -/- lost interaction, ... state change.
  cmeA --- cmeB
  lpxA -> KDO2-lipid A

[Genes]
  CPIN18020_0024: phosphoethanolamine transferase [K03760; EC 2.7.8.43]
  CPIN18020_1184: putative copper homeostasis protein, NlpE family [K06079]
  amiA (CPIN18020_1407): N-acetylmuramoyl-L-alanine amidase [K01448; EC 3.5.1.28]
  htrA (CPIN18020_0892): periplasmic heat shock serine protease HtrA, Do family [K04771; EC 3.4.21.107]
  cmeA (CPIN18020_1679): multidrug efflux system CmeABC, periplasmic fusion protein CmeA [K03585]
  cmeB (CPIN18020_1680): multidrug efflux system CmeABC, inner membrane drug transporter CmeB [K18138]
  lpxA (CPIN18020_1521): UDP-N-acetylglucosamine acyltransferase [K00677; EC 2.3.1.129]

This pathway is Cationic antimicrobial peptide (CAMP) resistance - Campylobacter pinnipediorum.
KEGG pathway cpin01503
Class: Human Diseases > Drug resistance: antimicrobial
